Organism: Gossypium hirsutum
Source: MapMan bin assignment (PLAZA 5.0)

Genes assigned to this bin (4):
Gohir.A05G405300, Gohir.A06G180800, Gohir.D04G010300, Gohir.D06G187600

MapMan bin: Lipid metabolism > fatty acid biosynthesis > acetyl-CoA generation > plastidial acetyl-CoA synthetase
Identifier: 5.1.2.3
Parent bin: Lipid metabolism > fatty acid biosynthesis > acetyl-CoA generation
